# Lipid metabolism > fatty acid biosynthesis > plastidial fatty acid synthase (ptFAS) system > acyl carrier protein (ptACP)

Organism: Ananas comosus
Source: MapMan bin assignment (PLAZA 5.0)

Genes assigned to this bin (3):
- LOC109726142 (acyl carrier protein 1, chloroplastic-like)
- Aco007292
- LOC109719042 (acyl carrier protein 1, chloroplastic-like)

Identifier: 5.1.4.1
Parent bin: Lipid metabolism > fatty acid biosynthesis > plastidial fatty acid synthase (ptFAS) system
